Organism: Elaeis guineensis
Source: MapMan bin assignment (PLAZA 5.0)

Genes assigned to this bin (3):
- p5.00_sc00001_p0905
- p5.00_sc00039_p0008
- p5.00_sc00220_p0003

MapMan bin: Coenzyme metabolism > tetrapyrrol biosynthesis > heme biosynthesis and modification > heme oxygenase
Identifier: 7.12.5.2
Parent bin: Coenzyme metabolism > tetrapyrrol biosynthesis > heme biosynthesis and modification
